Protoheme biosynthesis in Amycolatopsis thermoflava

Class: Porphyrin-containing compound metabolism. Proteins placed by automatic annotation (unreviewed entries).

Member: coproporphyrinogen III oxidase (coproporphyrin-forming) (EC 1.3.3.15). Genes: EDD35_5691 (A0A3N2H310)
  coproporphyrinogen III + 3 O2 = coproporphyrin III + 3 H2O2 [RHEA:43436]
Member: coproporphyrin ferrochelatase (EC 4.99.1.9). Genes: cpfC (EDD35_7728, A0A3N2G5R8)
  Fe-coproporphyrin III + 2 H(+) = coproporphyrin III + Fe(2+) [RHEA:49572]
